Lipopolysaccharide biosynthesis - Azospirillum brasilense Az39
KEGG pathway abq00540
Organism: Azospirillum brasilense Az39 (Prokaryotes > Bacteria > Alphaproteobacteria > Azospirillum)
Projected from a reference pathway through KEGG orthologs, so not all of it need apply to this organism.
Class: Metabolism > Glycan biosynthesis and metabolism

Lipopolysaccharide (LPS) is the major component of the outer membrane of Gram-negative bacteria consisting of three domains: a hydrophobic anchor called lipid A, a non-repeating core oligosaccharide (OS) and a repetitive glycan polymer called O-antigen or O-polysaccharide (O-PS). The enzymes for the biosynthesis of lipid A are well conserved among Gram-negative bacterial species. The core OS connecting lipid A with O-antigen is divided into inner and outer parts. Five core types, K-12 and R1-R4, are identified in Escherichia coli, with the common inner part composed of Kdo (ketodeoxyoctulosonic acid) and Hep (heptose) residues and the outer part made of various sugar residues. O-antigen is the most variable part used for serotyping of pathogenic Escherichia coli, where about 170 types are known. All three domains are involved in toxicity, pathogenicity, antimicrobial resistance and other activities.

[KDO2-lipid A biosynthesis, Raetz pathway, LpxL-LpxM type (module M00060, partly present)]
1) UDP-N-acetyl-alpha-D-glucosamine => UDP-3-O-(3-hydroxytetradecanoyl)-N-acetylglucosamine. (3R)-3-Hydroxytetradecanoyl-[acyl-carrier protein] + UDP-N-acetyl-alpha-D-glucosamine <=> Acyl-carrier protein + UDP-3-O-(3-hydroxytetradecanoyl)-N-acetylglucosamine (R04567, EC 2.3.1.129). Catalysed by UDP-N-acetylglucosamine acyltransferase: ABAZ39_08180.
2) UDP-3-O-(3-hydroxytetradecanoyl)-N-acetylglucosamine => UDP-3-O-(3-hydroxytetradecanoyl)-D-glucosamine. UDP-3-O-(3-hydroxytetradecanoyl)-N-acetylglucosamine + H2O <=> UDP-3-O-(3-hydroxytetradecanoyl)-D-glucosamine + Acetate (R04587, EC 3.5.1.108). Catalysed by UDP-3-O-[3-hydroxymyristoyl] N-acetylglucosamine deacetylase: ABAZ39_02760.
3) UDP-3-O-(3-hydroxytetradecanoyl)-D-glucosamine => UDP-2,3-bis(3-hydroxytetradecanoyl)glucosamine. UDP-3-O-(3-hydroxytetradecanoyl)-D-glucosamine + (3R)-3-Hydroxytetradecanoyl-[acyl-carrier protein] <=> UDP-2,3-bis(3-hydroxytetradecanoyl)glucosamine + Acyl-carrier protein (R04550, EC 2.3.1.191). Catalysed by UDP-3-O-[3-hydroxymyristoyl] glucosamine N-acyltransferase: ABAZ39_01535.
4) UDP-2,3-bis(3-hydroxytetradecanoyl)glucosamine => Lipid X. UDP-2,3-bis(3-hydroxytetradecanoyl)glucosamine + H2O <=> UMP + Lipid X (R04549, EC 3.6.1.54). Catalysed by UDP-2,3-diacylglucosamine hydrolase: ABAZ39_08175.
5) UDP-2,3-bis(3-hydroxytetradecanoyl)glucosamine + Lipid X => Lipid A disaccharide. UDP-2,3-bis(3-hydroxytetradecanoyl)glucosamine + Lipid X <=> UDP + Lipid A disaccharide (R04606, EC 2.4.1.182). Catalysed by lipid-A-disaccharide synthase: ABAZ39_08170.
6) Lipid A disaccharide => 2,3,2'3'-Tetrakis(3-hydroxytetradecanoyl)-D-glucosaminyl-1,6-beta-D-glucosamine 1,4'-bisphosphate. ATP + Lipid A disaccharide <=> ADP + 2,3,2'3'-Tetrakis(3-hydroxytetradecanoyl)-D-glucosaminyl-1,6-beta-D-glucosamine 1,4'-bisphosphate (R04657, EC 2.7.1.130). Catalysed by tetraacyldisaccharide 4'-kinase: ABAZ39_03170.
7) 2,3,2'3'-Tetrakis(3-hydroxytetradecanoyl)-D-glucosaminyl-1,6-beta-D-glucosamine 1,4'-bisphosphate => 3-Deoxy-D-manno-octulosonyl-lipid IV(A). 2,3,2'3'-Tetrakis(3-hydroxytetradecanoyl)-D-glucosaminyl-1,6-beta-D-glucosamine 1,4'-bisphosphate + CMP-3-deoxy-D-manno-octulosonate <=> 3-Deoxy-D-manno-octulosonyl-lipid IV(A) + CMP (R04658, EC 2.4.99.12). Catalysed by 3-deoxy-D-manno-octulosonic-acid transferase: ABAZ39_03175.
8) 3-Deoxy-D-manno-octulosonyl-lipid IV(A) => KDO2-lipid IVA. 3-Deoxy-D-manno-octulosonyl-lipid IV(A) + CMP-3-deoxy-D-manno-octulosonate <=> KDO2-lipid IVA + CMP (R05074, EC 2.4.99.13). Catalysed by 3-deoxy-D-manno-octulosonic-acid transferase: ABAZ39_03175.
9) KDO2-lipid IVA => Lauroyl-KDO2-lipid IV(A). Dodecanoyl-[acyl-carrier protein] + KDO2-lipid IVA <=> Lauroyl-KDO2-lipid IV(A) + Acyl-carrier protein (R05146, EC 2.3.1.241). Catalysed by Kdo2-lipid IVA lauroyltransferase/acyltransferase: ABAZ39_03165.
10) Lauroyl-KDO2-lipid IV(A) => KDO2-lipid A. Reaction R05075. No gene is listed for this step.

[Further reactions]
* 4'-Dephosphorylated 1-PEtN-KDO-lipid A => H. pylori KDO-lipid A. 4'-Dephosphorylated 1-PEtN-KDO-lipid A + H2O <=> H. pylori KDO-lipid A + (R)-3-(Tetradecanoyloxy)hexadecanoic acid (R12204, EC 3.1.1.-). Catalysed by lipid A 3-O-deacylase: ABAZ39_12410.
* KDO2-lipid A => 3'-O-Deacylated KDO2-lipid A. KDO2-lipid A + H2O <=> 3'-O-Deacylated KDO2-lipid A + (R)-3-(Tetradecanoyloxy)tetradecanoic acid (R12196, EC 3.1.1.-). Catalysed by lipid A 3-O-deacylase: ABAZ39_12410.
* Octadecanoyl-[acyl-carrier protein] + H. pylori KDO2-lipid IVA <=> Stearoyl-KDO2-lipid IVA + Acyl-carrier protein (R12193, EC 2.3.1.-). Catalysed by Kdo2-lipid IVA lauroyltransferase/acyltransferase: ABAZ39_03165.
* 3-Deoxy-D-manno-octulosonyl-lipid IV(A) + CMP-3-deoxy-D-manno-octulosonate <=> Di[3-deoxy-D-manno-octulosonyl]-lipid IV(A) + CMP (R06285, EC 2.4.99.13). Catalysed by 3-deoxy-D-manno-octulosonic-acid transferase: ABAZ39_03175.

[Compounds on the reference map, across all species]
UDP-N-acetyl-alpha-D-glucosamine; D-Ribulose 5-phosphate; Acyl-carrier protein; D-Arabinose 5-phosphate; 3-Deoxy-D-manno-octulosonate; Octadecanoyl-[acyl-carrier protein]; CMP-3-deoxy-D-manno-octulosonate; 3-Deoxy-D-manno-octulosonate 8-phosphate; UDP-2,3-bis(3-hydroxytetradecanoyl)glucosamine; UDP-3-O-(3-hydroxytetradecanoyl)-N-acetylglucosamine; Lipid X; 2,3,2'3'-Tetrakis(3-hydroxytetradecanoyl)-D-glucosaminyl-1,6-beta-D-glucosamine 1,4'-bisphosphate; Lipid A disaccharide; Dodecanoyl-[acyl-carrier protein]; Sedoheptulose 7-phosphate; Tetradecanoyl-[acp]; UDP-3-O-(3-hydroxytetradecanoyl)-D-glucosamine; 3-Deoxy-D-manno-octulosonyl-lipid IV(A); KDO2-lipid IVA; KDO2-lipid A; Lauroyl-KDO2-lipid IV(A); ADP-D-glycero-beta-D-manno-heptose; ADP-L-glycero-beta-D-manno-heptose; D-glycero-beta-D-manno-Heptose 7-phosphate; D-glycero-beta-D-manno-Heptose 1-phosphate; D-glycero-beta-D-manno-Heptose 1,7-bisphosphate; 4-O-Phospho-alpha-Kdo-(2->6)-lipid IVA; D-glycero-alpha-D-manno-Heptose 7-phosphate; D-glycero-alpha-D-manno-Heptose 1,7-bisphosphate; D-glycero-alpha-D-manno-Heptose 1-phosphate; GDP-D-glycero-alpha-D-manno-heptose; Lipid IIA; alpha-Kdo-(2->4)-alpha-Kdo-(2->6)-[4-P-L-Ara4N]-lipid A; (9Z)-Hexadec-9-enoyl-KDO2-lipid IV(A); KDO2-lipid A 1-diphosphate; PEtN-KDO2-lipid A; KDO2-lipid A 1-(2-aminoethyl diphosphate); KDO2-lipid A 1,4'-bis(2-aminoethyl diphosphate); Lipid IVB; Deacyl-lipid IVB; Deacyl-lipid IVA; H. pylori KDO2-lipid A; Palmitoleoyl-myristoyl-KDO2-lipid A; 3'-O-Deacylated KDO2-lipid A; C16-KDO2-lipid A; 1-Dephospho-KDO2-lipid A; 1-PEtN-KDO2-lipid A; 1-PEtN-KDO-lipid A; 4'-Dephosphorylated 1-PEtN-KDO-lipid A; H. pylori KDO-lipid A; Stearoyl-KDO2-lipid IVA; Lipid IIB; (S)-2-Hydroxymyristate-modified lipid A; H. pylori KDO2-lipid IVA

[Related pathways]
* Pentose phosphate pathway; Amino sugar and nucleotide sugar metabolism
